Organism: Solanum tuberosum
Source: MapMan bin assignment (PLAZA 5.0)

Small GTPase (4):
- LOC102577699 (small GTP-binding protein Sar1BNt-like protein)
- LOC102595918 (GTP-binding protein SAR1A-like)
- LOC102602834 (GTP-binding protein SAR1A-like)
- SAR2 (GTP-binding protein SAR2)

Guanyl-nucleotide exchange factor (1):
LOC102596955

Sar1-GTPase-regulating (4):
- LOC102600292 (protein transport protein SEC16B homolog)
- LOC102600624 (protein transport protein SEC16B homolog)
- PGSC0003DMG400014042
- PGSC0003DMG402014041

MapMan bin: Vesicle trafficking > ER export trafficking > Coat protein II (COPII) coatomer machinery > coat protein recruiting
Identifier: 22.1.1.2
Parent bin: Vesicle trafficking > ER export trafficking > Coat protein II (COPII) coatomer machinery
Child terms with annotated genes: Vesicle trafficking > ER export trafficking > Coat protein II (COPII) coatomer machinery > coat protein recruiting > small GTPase (Sar1) (4); Vesicle trafficking > ER export trafficking > Coat protein II (COPII) coatomer machinery > coat protein recruiting > guanyl-nucleotide exchange factor (Sec12) (1); Vesicle trafficking > ER export trafficking > Coat protein II (COPII) coatomer machinery > coat protein recruiting > Sar1-GTPase-regulating protein (Sec16) (4)
